# Pantothenate and CoA biosynthesis - Altererythrobacter rubellus
KEGG pathway arue00770
Organism: Altererythrobacter rubellus (Prokaryotes > Bacteria > Alphaproteobacteria > Altererythrobacter)
The steps and any description are KEGG's general ones. This genome's genes are matched to them by orthology.
Only part of this genome's gene assignments is listed here.
Class: Metabolism > Metabolism of cofactors and vitamins

Coenzyme A biosynthesis, pantothenate => CoA (module M00120, complete in this genome):
Step 1: Pantothenate => D-4'-Phosphopantothenate. Reaction R03018.
Step 2: D-4'-Phosphopantothenate => (R)-4'-Phosphopantothenoyl-L-cysteine. CTP + D-4'-Phosphopantothenate + L-Cysteine <=> CMP + Diphosphate + (R)-4'-Phosphopantothenoyl-L-cysteine (R04231, EC 6.3.2.5). Catalysed by phosphopantothenoylcysteine decarboxylase / phosphopantothenate---cysteine ligase: QQX03_11455.
Step 3: (R)-4'-Phosphopantothenoyl-L-cysteine => Pantetheine 4'-phosphate. (R)-4'-Phosphopantothenoyl-L-cysteine <=> Pantetheine 4'-phosphate + CO2 (R03269, EC 4.1.1.36). Catalysed by phosphopantothenoylcysteine decarboxylase / phosphopantothenate---cysteine ligase: QQX03_11455.
Step 4: Pantetheine 4'-phosphate <=> Dephospho-CoA. ATP + Pantetheine 4'-phosphate <=> Diphosphate + Dephospho-CoA (R03035, EC 2.7.7.3). Catalysed by pantetheine-phosphate adenylyltransferase: coaD (QQX03_08295).
Step 5: Dephospho-CoA => CoA. ATP + Dephospho-CoA <=> ADP + CoA (R00130, EC 2.7.1.24). Catalysed by dephospho-CoA kinase: coaE (QQX03_01820).

Pantothenate biosynthesis, valine/L-aspartate => pantothenate (module M00119, partly present):
Step 1: L-Valine <=> 3-Methyl-2-oxobutanoic acid. L-Valine + 2-Oxoglutarate <=> 3-Methyl-2-oxobutanoic acid + L-Glutamate (R01214, EC 2.6.1.42). Catalysed by branched-chain amino acid aminotransferase: QQX03_05415, QQX03_07790.
Step 2: 3-Methyl-2-oxobutanoic acid => 2-Dehydropantoate. 5,10-Methylenetetrahydrofolate + 3-Methyl-2-oxobutanoic acid + H2O <=> Tetrahydrofolate + 2-Dehydropantoate (R01226, EC 2.1.2.11). Catalysed by 3-methyl-2-oxobutanoate hydroxymethyltransferase: panB (QQX03_08475).
Step 3: 2-Dehydropantoate <=> (R)-Pantoate. Reaction R02472.
Step 4: New starting compound: L-Aspartate => beta-Alanine. Reaction R00489.
Step 5: (R)-Pantoate + beta-Alanine => Pantothenate. ATP + (R)-Pantoate + beta-Alanine <=> AMP + Diphosphate + Pantothenate (R02473, EC 6.3.2.1). Catalysed by pantoate--beta-alanine ligase: panC (QQX03_02785).

Further reactions:
- Pantetheine 4'-phosphate <=> Dephospho-CoA. Dephospho-CoA + H2O <=> Pantetheine 4'-phosphate + AMP (R03036, EC 3.6.1.9). Catalysed by nucleoside triphosphate diphosphatase: mazG (QQX03_07740).
- CoA + Apo-[acyl-carrier protein] => Acyl-carrier protein + Adenosine 3',5'-bisphosphate. CoA + Apo-[acyl-carrier protein] <=> Adenosine 3',5'-bisphosphate + Acyl-carrier protein (R01625, EC 2.7.8.7). Catalysed by holo-[acyl-carrier protein] synthase: acpS (QQX03_06375).
- Pyruvate => (S)-2-Acetolactate. (S)-2-Acetolactate + CO2 <=> 2 Pyruvate (R00226, EC 2.2.1.6). Catalysed by acetolactate synthase I/III small subunit: ilvN (QQX03_08360).
- (S)-2-Acetolactate => (R)-2,3-Dihydroxy-3-methylbutanoate. (R)-2,3-Dihydroxy-3-methylbutanoate + NADP+ <=> (S)-2-Acetolactate + NADPH + H+ (R04439, EC 1.1.1.86). Catalysed by ketol-acid reductoisomerase: ilvC (QQX03_08365).
- (R)-2,3-Dihydroxy-3-methylbutanoate => 3-Methyl-2-oxobutanoic acid. (R)-2,3-Dihydroxy-3-methylbutanoate <=> 3-Methyl-2-oxobutanoic acid + H2O (R04441, EC 4.2.1.9). Catalysed by dihydroxy-acid dehydratase: ilvD (QQX03_07100).

Modules complete in this genome:
- Valine/isoleucine biosynthesis, pyruvate => valine / 2-oxobutanoate => isoleucine (M00019)
- Coenzyme A biosynthesis, pantothenate => CoA (M00120)
